A KEGG organism pathway
Organism: Pelagerythrobacter marinus (Prokaryotes > Bacteria > Alphaproteobacteria > Pelagerythrobacter)
Projected from a reference pathway through KEGG orthologs, so not all of it need apply to this organism.
Only part of this genome's gene assignments is listed here.

Reaction sequence 1
1. L-Aspartate => Iminoaspartate. L-Aspartate + Oxygen <=> Iminoaspartate + Hydrogen peroxide (R00481, EC 1.4.3.16). Catalysed by L-aspartate oxidase: nadB (NCF86_14050). Alternatively: L-Aspartate + NAD+ <=> Iminoaspartate + NADH + H+ (R07410, EC 1.4.1.21). Catalysed by aspartate dehydrogenase: NCF86_16585. Alternatively: L-Aspartate + NADP+ <=> Iminoaspartate + NADPH + H+ (R07407, EC 1.4.1.21). Catalysed by aspartate dehydrogenase: NCF86_16585.
2. Iminoaspartate => Quinolinate. Quinolinate + 2 H2O + Orthophosphate <=> Iminoaspartate + Glycerone phosphate (R04292, EC 2.5.1.72). Catalysed by quinolinate synthase: nadA (NCF86_01325).
3. Quinolinate => Nicotinate D-ribonucleotide. Nicotinate D-ribonucleotide + Diphosphate + CO2 <=> Quinolinate + 5-Phospho-alpha-D-ribose 1-diphosphate (R03348, EC 2.4.2.19). Catalysed by nicotinate-nucleotide pyrophosphorylase (carboxylating): nadC (NCF86_13110).
4. Nicotinate D-ribonucleotide <=> Deamino-NAD+. ATP + Nicotinate D-ribonucleotide <=> Diphosphate + Deamino-NAD+ (R03005, EC 2.7.7.18). Catalysed by nicotinate-nucleotide adenylyltransferase: NCF86_12705.
5. Deamino-NAD+ => NAD+. ATP + Deamino-NAD+ + L-Glutamine + H2O <=> AMP + Diphosphate + NAD+ + L-Glutamate (R00257, EC 6.3.5.1). Catalysed by NAD+ synthase (glutamine-hydrolysing): NCF86_02875.

Further reactions
  Succinate semialdehyde => Succinate. Succinate semialdehyde + NAD+ + H2O <=> Succinate + NADH + H+ (R00713, EC 1.2.1.16). Catalysed by succinate-semialdehyde dehydrogenase / glutarate-semialdehyde dehydrogenase: NCF86_14575.
  Succinate semialdehyde => Succinate. Succinate semialdehyde + NADP+ + H2O <=> Succinate + NADPH + H+ (R00714, EC 1.2.1.16, 1.2.1.79). Catalysed by succinate-semialdehyde dehydrogenase / glutarate-semialdehyde dehydrogenase: NCF86_14575.
  Nicotinate D-ribonucleotide => Nicotinate D-ribonucleoside. Nicotinate D-ribonucleotide + H2O <=> Nicotinate D-ribonucleoside + Orthophosphate (R03346, EC 3.1.3.5). Catalysed by 5'-nucleotidase: NCF86_13955; 5'/3'-nucleotidase: surE (NCF86_01475).
  Deamino-NAD+ => Nicotinate D-ribonucleotide. Deamino-NAD+ + H2O <=> AMP + Nicotinate D-ribonucleotide (R03004, EC 3.6.1.22, 3.6.1.9). Catalysed by NAD+ diphosphatase: nudC (NCF86_02625); nucleoside triphosphate diphosphatase: mazG (NCF86_05700).
  NAD+ => Nicotinamide D-ribonucleotide. NAD+ + H2O <=> AMP + Nicotinamide D-ribonucleotide (R00103, EC 3.6.1.22, 3.6.1.9). Catalysed by NAD+ diphosphatase: nudC; nucleoside triphosphate diphosphatase: mazG.
  Nicotinamide D-ribonucleotide <=> NAD+. ATP + Nicotinamide D-ribonucleotide <=> Diphosphate + NAD+ (R00137, EC 2.7.7.18). Catalysed by nicotinate-nucleotide adenylyltransferase: NCF86_12705.
  NAD+ => NADP+. ATP + NAD+ <=> ADP + NADP+ (R00104, EC 2.7.1.23). Catalysed by NAD+ kinase: NCF86_03970.
  NAD+ => Nicotinamide. NAD+ + Histone N6-acetyl-L-lysine + H2O <=> Nicotinamide + Histone-L-lysine + O-Acetyl-ADP-ribose + H+ (R10633, EC 2.3.1.286). Catalysed by NAD-dependent protein deacetylase/lipoamidase: NCF86_00015.
  NAD+ => Nicotinamide. NAD+ + Protein N6-acetyl-L-lysine + H2O <=> Nicotinamide + Protein lysine + O-Acetyl-ADP-ribose + H+ (R10634, EC 2.3.1.286). Catalysed by NAD-dependent protein deacetylase/lipoamidase: NCF86_00015.
  NAD+ <=> NADP+. NADPH + NAD+ + H+ <=> NADP+ + NADH + H+ (R13176, EC 7.1.1.1). Catalysed by proton-translocating NAD(P)+ transhydrogenase subunit alpha: NCF86_07915, NCF86_07920; proton-translocating NAD(P)+ transhydrogenase subunit beta: NCF86_07910.
  Nicotinamide D-ribonucleotide => Nicotinate D-ribonucleotide. Nicotinamide D-ribonucleotide + H2O <=> Nicotinate D-ribonucleotide + Ammonia (R02322, EC 3.5.1.42). Catalysed by nicotinamide-nucleotide amidase: NCF86_02870, NCF86_05745.
  Nicotinamide D-ribonucleotide => Nicotinamide-beta-riboside. Nicotinamide D-ribonucleotide + H2O <=> Nicotinamide-beta-riboside + Orthophosphate (R02323, EC 3.1.3.5). Catalysed by 5'-nucleotidase: NCF86_13955; 5'/3'-nucleotidase: surE.

Name of this pathway: Nicotinate and nicotinamide metabolism - Pelagerythrobacter marinus
KEGG pathway pmas00760
Class: Metabolism > Metabolism of cofactors and vitamins

Modules complete in this genome
  NAD biosynthesis, aspartate => quinolinate => NAD (M00115)
